Organism: Lonicera japonica
Source: MapMan bin assignment (PLAZA 5.0)

Genes assigned to this bin (1):
- Lj9C416T2

MapMan bin: RNA processing > RNA 3'-end processing > mRNA polyadenylation > Cleavage and Polyadenylation Specificity Factor (CPSF) complex > phosphatase component Ssu72
Identifier: 16.3.1.2.10
Parent bin: RNA processing > RNA 3'-end processing > mRNA polyadenylation > Cleavage and Polyadenylation Specificity Factor (CPSF) complex
